# O-Antigen nucleotide sugar biosynthesis - Polynucleobacter paludilacus
KEGG pathway ppal00541
Organism: Polynucleobacter paludilacus (Prokaryotes > Bacteria > Betaproteobacteria > Polynucleobacter)
Derived from the reference map by orthology, which does not show that the pathway is active here.
Class: Metabolism > Glycan biosynthesis and metabolism

The O-antigen is a repetitive glycan polymer with a repeat unit of two to six sugar residues, and comprises the outermost and immunogenic domain of the lipopolysaccharide (map00540). Most of the sugar residues are derived from nucleotide sugars and the genes for their biosynthesis seem to be well conserved among Gram-negative bacterial species. They include UDP-sugars synthesized from Glc-1P via UDP-Glc or from GlcNAc-1P via UDP-GlcNAc, GDP-sugars synthesized from Fru-6P via GDP-Man, and dTDP-sugars and CDP-sugars synthesized from Glc-1P via dTDP-Glc and CDP-Glc, respectively. CMP-sugars are also synthesized from UDP-GlcNAc. The O-antigen nucleotide sugar biosynthesis genes often form gene clusters with glycosyltransferase genes and other processing genes such as for translocation and polymerization.

dTDP-L-Rha biosynthesis, Glc-1P => dTDP-L-Rha (module M00793, complete in this genome):
1) D-Glucose 1-phosphate => dTDP-glucose. dTTP + D-Glucose 1-phosphate <=> Diphosphate + dTDP-glucose (R02328, EC 2.7.7.24). Catalysed by glucose-1-phosphate thymidylyltransferase: rfbA (AOC06_01330).
2) dTDP-glucose => dTDP-4-oxo-6-deoxy-D-glucose. dTDP-glucose <=> dTDP-4-oxo-6-deoxy-D-glucose + H2O (R06513, EC 4.2.1.46). Catalysed by dTDP-glucose 4,6-dehydratase: rfbB (AOC06_01320).
3) dTDP-4-oxo-6-deoxy-D-glucose <=> dTDP-4-dehydro-beta-L-rhamnose (R06514, EC 5.1.3.13). Catalysed by dTDP-4-dehydrorhamnose 3,5-epimerase: rfbC (AOC06_01335).
4) dTDP-4-dehydro-beta-L-rhamnose => dTDP-L-rhamnose. dTDP-L-rhamnose + NADP+ <=> dTDP-4-dehydro-beta-L-rhamnose + NADPH + H+ (R02777, EC 1.1.1.133). Catalysed by dTDP-4-dehydrorhamnose reductase: rfbD (AOC06_01325).

GDP-L-Fuc biosynthesis, GDP-Man => GDP-L-Fuc (module M01016, complete in this genome):
1) GDP-mannose => GDP-4-dehydro-6-deoxy-D-mannose. GDP-mannose <=> GDP-4-dehydro-6-deoxy-D-mannose + H2O (R00888, EC 4.2.1.47). Catalysed by GDPmannose 4,6-dehydratase: gmd (AOC06_01585).
2) GDP-4-dehydro-6-deoxy-D-mannose => GDP-L-fucose. GDP-L-fucose + NADP+ <=> GDP-4-dehydro-6-deoxy-D-mannose + NADPH + H+ (R05692, EC 1.1.1.271). Catalysed by GDP-L-fucose synthase: AOC06_01590.

CDP-Abe biosynthesis, Glc-1P => CDP-Abe (module M01030, partly present):
1) D-Glucose 1-phosphate <=> CDP-glucose. CTP + D-Glucose 1-phosphate <=> Diphosphate + CDP-glucose (R00956, EC 2.7.7.33). Catalysed by glucose-1-phosphate cytidylyltransferase: rfbF (AOC06_01705).
2) CDP-glucose => CDP-4-dehydro-6-deoxy-D-glucose. CDP-glucose <=> CDP-4-dehydro-6-deoxy-D-glucose + H2O (R02426, EC 4.2.1.45). Catalysed by CDP-glucose 4,6-dehydratase: rfbG (AOC06_01695).
3) CDP-4-dehydro-6-deoxy-D-glucose => CDP-4-dehydro-3,6-dideoxy-D-glucose. CDP-4-dehydro-3,6-dideoxy-D-glucose + NAD+ + H2O <=> CDP-4-dehydro-6-deoxy-D-glucose + NADH + H+ (R03391, EC 1.17.1.1). Catalysed by CDP-4-dehydro-6-deoxyglucose reductase, E3: AOC06_07120. Alternatively: CDP-4-dehydro-3,6-dideoxy-D-glucose + NADP+ + H2O <=> CDP-4-dehydro-6-deoxy-D-glucose + NADPH + H+ (R03392, EC 1.17.1.1). Catalysed by CDP-4-dehydro-6-deoxyglucose reductase, E3: AOC06_07120.
4) CDP-4-dehydro-3,6-dideoxy-D-glucose => CDP-abequose. Reaction R08711. No gene is listed for this step.

Further reactions:
- UDP-glucose => UDP-glucuronate. UDP-glucose + H2O + 2 NAD+ <=> UDP-glucuronate + 2 NADH + 2 H+ (R00286, EC 1.1.1.22). Catalysed by UDPglucose 6-dehydrogenase: AOC06_06545.
- UDP-N-acetyl-alpha-D-glucosamine <=> UDP-N-acetyl-D-mannosamine (R00420, EC 5.1.3.14). Catalysed by UDP-N-acetylglucosamine 2-epimerase (non-hydrolysing): wecB (AOC06_05940).
- D-Mannose 1-phosphate <=> GDP-mannose. GTP + D-Mannose 1-phosphate <=> Diphosphate + GDP-mannose (R00885, EC 2.7.7.13). Catalysed by mannose-1-phosphate guanylyltransferase / mannose-6-phosphate isomerase: AOC06_01580.
- D-Glucose 1-phosphate <=> UDP-glucose. UTP + D-Glucose 1-phosphate <=> Diphosphate + UDP-glucose (R00289, EC 2.7.7.9). Catalysed by UTP--glucose-1-phosphate uridylyltransferase: galU (AOC06_07085).
- N-Acetyl-alpha-D-glucosamine 1-phosphate => UDP-N-acetyl-alpha-D-glucosamine. UTP + N-Acetyl-alpha-D-glucosamine 1-phosphate <=> Diphosphate + UDP-N-acetyl-alpha-D-glucosamine (R00416, EC 2.7.7.23). Catalysed by bifunctional UDP-N-acetylglucosamine pyrophosphorylase / glucosamine-1-phosphate N-acetyltransferase: glmU (AOC06_08320).

Other genes on the map:
- galE (AOC06_01600): UDP-glucose 4-epimerase GalE [K01784; EC 5.1.3.2]

Compounds on the reference map, across all species:
UDP-glucose; UDP-N-acetyl-alpha-D-glucosamine; UDP-alpha-D-galactose; D-Fructose 6-phosphate; GDP-mannose; D-Glucose 1-phosphate; CMP-N-acetylneuraminate; UDP-glucuronate; UDP-N-acetyl-D-galactosamine; N-Acetylneuraminate; D-Mannose 6-phosphate; GDP-L-fucose; CDP-glucose; UDP-D-galacturonate; D-Mannose 1-phosphate; N-Acetyl-D-mannosamine; dTDP-4-dehydro-beta-L-rhamnose; dTDP-glucose; UDP-N-acetyl-D-mannosamine; CDP-4-dehydro-6-deoxy-D-glucose; GDP-4-dehydro-6-deoxy-D-mannose; CDP-abequose; UDP-L-iduronate; GDP-6-deoxy-D-talose; GDP-6-deoxy-D-mannose; dTDP-6-deoxy-beta-L-talose; dTDP-L-rhamnose; CDP-3,6-dideoxy-D-glucose; CDP-3,6-dideoxy-D-mannose; UDP-alpha-D-galactofuranose; dTDP-4-amino-4,6-dideoxy-D-glucose; CDP-4-dehydro-3,6-dideoxy-D-glucose; dTDP-4-amino-4,6-dideoxy-D-galactose; N-Acetyl-alpha-D-glucosamine 1-phosphate; UDP-N-acetyl-2-amino-2-deoxy-D-glucuronate; UDP-2-acetamido-4-dehydro-2,6-dideoxyglucose; UDP-2-acetamido-4-amino-2,4,6-trideoxy-alpha-D-glucose; dTDP-4-acetamido-4,6-dideoxy-D-glucose; UDP-N-acetyl-D-mannosaminouronate; dTDP-D-fucose; dTDP-4-oxo-6-deoxy-D-glucose; dTDP-3-oxo-6-deoxy-D-glucose; dTDP-3-amino-3,6-dideoxy-D-glucose; UDP-N-acetyl-D-galactosaminuronic acid; CDP-4-dehydro-3,6-dideoxy-D-glucose epimer; CDP-ascarylose; UDP-2,3-diacetamido-2,3-dideoxy-alpha-D-glucuronate; UDP-2,3-diacetamido-2,3-dideoxy-alpha-D-mannuronate; UDP-2-acetamido-2,6-dideoxy-beta-L-arabino-hexos-4-ulose; dTDP-3-amino-3,6-dideoxy-alpha-D-galactopyranose; dTDP-3-dehydro-6-deoxy-alpha-D-galactopyranose; UDP-4-amino-4,6-dideoxy-N-acetyl-beta-L-altrosamine; UDP-2,4-bis(acetamido)-2,4,6-trideoxy-beta-L-altropyranose; 2,4-Bis(acetamido)-2,4,6-trideoxy-beta-L-altropyranose; Pseudaminic acid; CMP-pseudaminic acid; dTDP-3-acetamido-3,6-dideoxy-alpha-D-galactopyranose; UDP-2-acetamido-3-amino-2,3-dideoxy-alpha-D-glucuronate; UDP-2-acetamido-2-deoxy-alpha-D-ribo-hex-3-uluronate; dTDP-4-acetamido-4,6-dideoxy-alpha-D-galactose; GDP-4-dehydro-3,6-dideoxy-alpha-D-mannose; GDP-beta-L-colitose; GDP-4-amino-4,6-dideoxy-alpha-D-mannose; GDP-4-acetamido-4,6-dideoxy-alpha-D-mannose; dTDP-alpha-D-fucofuranose; UDP-2-acetamido-2,6-dideoxy-beta-L-talose; UDP-2-acetamido-2,6-dideoxy-beta-L-lyxo-4-hexulose; UDP-N-acetyl-beta-L-fucosamine; UDP-2-acetamido-2-deoxy-alpha-D-galacturonamide; UDP-2,3-dideoxy-2-acetamido-3-acetamidino-alpha-D-mannuronic acid; UDP-2-acetamido-4-(D-alanylamino)-2,4,6-trideoxy-alpha-D-glucopyranose; UDP-2-acetamido-4-(D-alanylamino)-2,4,6-trideoxy-alpha-D-mannopyranose; 2-Acetamido-4-(D-alanylamino)-2,4,6-trideoxy-D-mannopyranose; 5-N-Acetyl-7-N-(D-alanyl)-legionaminic acid; CMP-5-N-acetyl-7-N-(D-alanyl)-legionaminic acid; UDP-2,4-diacetamido-2,4,6-trideoxy-beta-L-idose; UDP-2,4-diacetamido-2,4,6-trideoxy-beta-L-gulose; 2,4-Diacetamido-2,4,6-trideoxy-beta-L-gulose; 5,7-Diacetamido-3,5,7,9-tetradeoxy-L-glycero-D-galacto-non-2-ulosonic acid; CMP-5,7-diacetamido-3,5,7,9-tetradeoxy-L-glycero-D-galacto-non-2-ulosonic acid; dTDP-3-acetamido-3,6-dideoxy-alpha-D-glucose; UDP-2-acetamido-2,6-dideoxy-beta-L-mannose; UDP-2-acetamido-2,6-dideoxy-beta-L-glucose; UDP-2-acetamido-2,6-dideoxy-alpha-D-galactose; UDP-2-acetamido-2,6-dideoxy-alpha-D-glucose; UDP-2,6-dideoxy-2-acetamidino-beta-L-galactose; UDP-4-amino-4,6-dideoxy-N-acetyl-beta-L-idosamine; GDP-N-formyl-alpha-D-perosamine; UDP-2-acetamido-4-amino-2,4,6-trideoxy-D-galactose; UDP-2-acetamido-2-deoxy-L-altruronic acid

Modules complete in this genome:
- CMP-KDO biosynthesis, ribulose-5P => CMP-KDO (M00063)
- ADP-LDmanHep biosynthesis, sedoheptulose-7P => ADP-LDmanHep (M00064)
- dTDP-L-Rha biosynthesis, Glc-1P => dTDP-L-Rha (M00793)
- GDP-L-Fuc biosynthesis, GDP-Man => GDP-L-Fuc (M01016)

Related pathways:
- Amino sugar and nucleotide sugar metabolism
